# Glyoxylate and dicarboxylate metabolism - Liquorilactobacillus mali
KEGG pathway lmal00630
Organism: Liquorilactobacillus mali (Prokaryotes > Bacteria > Bacilli > Liquorilactobacillus)
Genes are placed on KEGG's reference pathway by orthology. The organism may not use every step.
Only part of this genome's gene assignments is listed here.
Class: Metabolism > Carbohydrate metabolism

[Reactions]
- (R)-3-Hydroxybutanoyl-CoA => Crotonoyl-CoA. (R)-3-Hydroxybutanoyl-CoA <=> Crotonoyl-CoA + H2O (R03027, EC 4.2.1.55). Catalysed by 3-hydroxybutyryl-CoA dehydratase: LM596_08110.
- Glycolate + Oxygen <=> Glyoxylate + Hydrogen peroxide (R00475, EC 1.1.3.15). Catalysed by glycolate dehydrogenase FAD-linked subunit: LM596_10625.
- Glyoxylate + L-Glutamate => 2-Oxoglutarate + Glycine. Glycine + 2-Oxoglutarate <=> Glyoxylate + L-Glutamate (R00372, EC 2.6.1.-). Catalysed by 2-aminoadipate transaminase: LM596_03765.
- Glyoxylate => Glycine. L-Alanine + Glyoxylate <=> Pyruvate + Glycine (R00369, EC 2.6.1.-). Catalysed by 2-aminoadipate transaminase: LM596_03765.
- Glycine => L-Serine. 5,10-Methylenetetrahydrofolate + Glycine + H2O <=> Tetrahydrofolate + L-Serine (R00945, EC 2.1.2.1). Catalysed by glycine hydroxymethyltransferase: LM596_09520.
- Hydroxypyruvate => D-Glycerate. D-Glycerate + NAD+ <=> Hydroxypyruvate + NADH + H+ (R01388, EC 1.1.1.29). Catalysed by glycerate dehydrogenase: LM596_05850.
- Glycine => Ammonia. Glycine + Tetrahydrofolate + NAD+ <=> 5,10-Methylenetetrahydrofolate + Ammonia + CO2 + NADH + H+ (R01221, EC 1.4.1.27). Catalysed by dihydrolipoyl dehydrogenase: lpdA (LM596_00460), lpdA (LM596_10175).
- Acetyl-CoA + Oxaloacetate <=> Citrate. Citrate + CoA <=> Acetyl-CoA + H2O + Oxaloacetate (R00351, EC 2.3.3.1). Catalysed by citrate synthase: LM596_09730.
- Citrate <=> cis-Aconitate. Citrate <=> cis-Aconitate + H2O (R01325, EC 4.2.1.3). Catalysed by aconitate hydratase: acnA (LM596_09735).
- cis-Aconitate <=> Isocitrate. Isocitrate <=> cis-Aconitate + H2O (R01900, EC 4.2.1.3). Catalysed by aconitate hydratase: acnA.
- Oxalate => Oxalyl-CoA. ATP + Oxalate + CoA <=> AMP + Diphosphate + Oxalyl-CoA (R01558, EC 6.2.1.8). Catalysed by oxalate---CoA ligase: LM596_06175.
- Glycolate => Glyoxylate. Glycolate + Acceptor <=> Glyoxylate + Reduced acceptor (R00476, EC 1.1.99.14). Catalysed by glycolate dehydrogenase FAD-linked subunit: LM596_10625.
- Glycolate <=> Glyoxylate. Glycolate + NAD+ <=> Glyoxylate + NADH + H+ (R00717, EC 1.1.1.29). Catalysed by glycerate dehydrogenase: LM596_05850.
- L-Glutamate => L-Glutamine. ATP + L-Glutamate + Ammonia <=> ADP + Orthophosphate + L-Glutamine (R00253, EC 6.3.1.2). Catalysed by glutamine synthetase: LM596_02280, glnA (LM596_07860), LM596_09325.
- D-Glycerate => 2-Phospho-D-glycerate. D-Glycerate + ATP <=> 2-Phospho-D-glycerate + ADP (R08572, EC 2.7.1.165). Catalysed by glycerate 2-kinase: LM596_09250.
- (R,R)-Tartaric acid <=> Oxaloacetate. (R,R)-Tartaric acid <=> Oxaloacetate + H2O (R00339, EC 4.2.1.32). Catalysed by L(+)-tartrate dehydratase alpha subunit: ttdA (LM596_12370); L(+)-tartrate dehydratase beta subunit: ttdB (LM596_12365).
